Clusters of the STRING functional association network
Organism: Aliarcobacter cryaerophilus

Mixed, incl. GGDEF domain, and Motif C-terminal to PAS motifs (likely to contribute to PAS structural domain): CJ673_00125, CJ673_00205, CJ673_00245, CJ673_00250, CJ673_02765, CJ673_02645, CJ673_02555, CJ673_00675, CJ673_00825, CJ673_07315, GCA_001572855_00540, CJ673_06845, CJ673_01265, CJ673_03195, CJ673_03080, CJ673_09090, CJ673_05165, GCA_001572855_01232, GCA_001572855_01233, CJ673_05415, CJ673_05675, GCA_001572855_01396, GCA_001572855_01429, GCA_001572855_01614, CJ673_03430, CJ673_01005, CJ673_09550, CJ673_01600, GCA_001572855_01940, CJ673_01975
Mixed, incl. GGDEF domain, and Motif C-terminal to PAS motifs (likely to contribute to PAS structural domain): CJ673_00125, CJ673_00205, CJ673_02765, CJ673_02645, CJ673_02555, CJ673_00675, CJ673_00825, CJ673_07315, GCA_001572855_00540, CJ673_06845, CJ673_01265, CJ673_03195, CJ673_03080, CJ673_09090, CJ673_05165, GCA_001572855_01232, GCA_001572855_01233, CJ673_05675, GCA_001572855_01396, GCA_001572855_01429, CJ673_03430, CJ673_01005, CJ673_01600, GCA_001572855_01940, CJ673_01975
Mixed, incl. EAL domain, and NMT1/THI5 like: CJ673_00205, CJ673_02765, CJ673_02645, CJ673_02555, CJ673_00675, CJ673_00825, GCA_001572855_00540, CJ673_06845, CJ673_01265, CJ673_03195, CJ673_03080, CJ673_05165, GCA_001572855_01429, CJ673_03430, CJ673_01005, CJ673_01600, GCA_001572855_01940, CJ673_01975
Mixed, incl. PAC motif, and NMT1/THI5 like: CJ673_02765, CJ673_02645, CJ673_00675, CJ673_00825, GCA_001572855_00540, CJ673_06845, CJ673_01265, CJ673_03195, CJ673_05165, CJ673_01005, CJ673_01600, GCA_001572855_01940, CJ673_01975
Mixed, incl. PAC motif, and CheW-like domain: CJ673_02645, CJ673_00675, CJ673_00825, CJ673_05165, CJ673_01005, GCA_001572855_01940
NMT1/THI5 like, and Solute-binding protein family 3/N-terminal domain of MltF: CJ673_02765, GCA_001572855_00540, CJ673_06845, CJ673_03195, CJ673_01975
Transcriptional regulatory protein, C terminal, and Signal transduction histidine kinase, dimerisation/phosphoacceptor domain: GCA_001572855_00114, CJ673_05140, CJ673_05130, CJ673_02650, AS859_05010, CJ673_01105, GCA_001572855_00799, GCA_001572855_00800, CJ673_07070, CJ673_07075, CJ673_03115, CJ673_03110, CJ673_03105, CJ673_03515, CJ673_03520, CJ673_06695, CJ673_06700, CJ673_02310, CJ668_03370
OmpR/PhoB-type DNA-binding domain, and Cache is an extracellular domain that is predicted to have a role in small-molecule recognition in a wide range of proteins, including the animal dihydropyridine-sensitive voltage-gated Ca2+ channel: GCA_001572855_00114, CJ673_02650, AS859_05010, CJ673_01105, CJ673_07070, CJ673_07075, CJ673_03515, CJ673_03520, CJ673_06695, CJ673_06700, CJ673_02310, CJ668_03370
Transcriptional regulatory protein, C terminal, and HAMP domain: GCA_001572855_00114, CJ673_03515, CJ673_03520, CJ673_02310, CJ668_03370
Bacterial chemotaxis: GCA_001572855_00116, GCA_001572855_00118, CJ673_05135, GCA_001572855_00213, GCA_001572855_00248, GCA_001572855_00318, CJ673_07590, CJ673_07155, CJ673_00625, CJ673_05400, cheB, cheD, CJ673_05480, CJ673_05485, AS859_07790, CJ673_10020, CJ673_06840, CJ673_06835, GCA_001572855_01588, CJ673_08870, CJ673_01880, CJ673_10285
Taxis, and Methyl-accepting chemotaxis-like domains (chemotaxis sensory transducer).: CJ673_05135, CJ673_07155, CJ673_05400, cheB, cheD, CJ673_05480, CJ673_05485, AS859_07790, CJ673_10020, GCA_001572855_01588
CheW-like domain, and Phosphorelay response regulator activity: CJ673_07155, CJ673_05400, cheB, CJ673_05480, CJ673_05485
PAS fold-3, and Methyl-accepting chemotaxis-like domains (chemotaxis sensory transducer).: GCA_001572855_00318, CJ673_07590, CJ673_00625, CJ673_06835, CJ673_08870, CJ673_01880
Mixed, incl. PAS fold, and Chemotaxis methyl-accepting receptor: CJ673_07130, CJ673_07125, CJ673_07120, CJ673_07115, CJ673_07110
Mixed, incl. Single Cache domain 2, and Endonuclease/exonuclease/phosphatase: CJ673_07080, CJ673_07085, CJ673_07090, CJ668_01910, CJ673_07100, CJ673_07105
Flagellar assembly, and Bacterial-type flagellum organization: fliP, CJ673_02715, flgI, CJ673_02700, GCA_001572855_00272, CJ673_02685, CJ673_02675, CJ673_02670, GCA_001572855_00277, CJ673_02660, CJ668_05280, flgG, CJ673_09860, flgB, fliF, CJ673_09875, CJ668_06605, CJ669_03460, CJ673_09890, GCA_001572855_01368, CJ673_09905, CJ673_09910, CJ673_09920, CJ673_09925, CJ673_09930, AS859_02050, CJ673_09940, flhF, CJ673_09950, CJ673_09955, fliE, flgC, CJ673_09970, CJ673_09975, flhB, CJ673_09985, CJ673_09990, GCA_001572855_01387, flhA, CJ673_10005, CJ673_10010, CJ673_08125, CJ673_08130, CJ673_06255, GCA_001572855_01610, CJ673_06450
Flagellar assembly: fliP, CJ673_02715, flgI, CJ673_02700, GCA_001572855_00272, CJ673_02685, CJ673_02675, CJ673_02670, GCA_001572855_00277, CJ673_02660, CJ668_05280, flgG, CJ673_09860, flgB, fliF, CJ673_09875, CJ668_06605, CJ669_03460, CJ673_09890, GCA_001572855_01368, CJ673_09905, CJ673_09925, CJ673_09930, fliE, flgC, CJ673_09970, CJ673_09975, flhB, CJ673_09990, GCA_001572855_01387, flhA, CJ673_08125, CJ673_08130, CJ673_06255, GCA_001572855_01610, CJ673_06450
Flagellar assembly: fliP, CJ673_02715, flgI, CJ673_02700, CJ673_02675, CJ673_02670, GCA_001572855_00277, CJ673_02660, flgG, CJ673_09860, flgB, fliF, CJ673_09875, CJ668_06605, CJ669_03460, CJ673_09890, GCA_001572855_01368, CJ673_09905, CJ673_09925, CJ673_09930, fliE, flgC, CJ673_09970, CJ673_09975, flhB, CJ673_09990, GCA_001572855_01387, flhA, CJ673_08125, CJ673_08130
Bacterial-type flagellum basal body, and Bacterial flagellum biogenesis: fliP, CJ673_02715, flgI, CJ673_02700, CJ673_02675, flgG, CJ673_09860, flgB, fliF, CJ673_09875, CJ668_06605, CJ669_03460, CJ673_09890, GCA_001572855_01368, CJ673_09925, fliE, flgC, CJ673_09975, flhB, CJ673_09990, flhA
Bacterial-type flagellum basal body: fliP, flgI, CJ673_02700, CJ673_02675, flgG, CJ673_09860, flgB, fliF, CJ673_09890, GCA_001572855_01368, CJ673_09925, fliE, flgC, CJ673_09975, flhB, flhA
Bacterial flagellum, and Flagellar motor switch FliN/Type III secretion HrcQb: flgI, CJ673_02675, flgG, CJ673_09860, flgB, fliF, CJ673_09890, GCA_001572855_01368, CJ673_09925, fliE, flgC
Flagellar basal body rod FlgEFG protein C-terminal, and Flagellar motor switch FliN/Type III secretion HrcQb: flgG, CJ673_09860, fliF, GCA_001572855_01368, CJ673_09925, flgC
Bacterial flagellum protein export, and Bacterial-type flagellum assembly: fliP, CJ673_02700, CJ673_09975, flhB, flhA
SpoA-like superfamily, and Protein secretion by the type III secretion system: CJ673_02715, CJ673_09875, CJ668_06605, CJ669_03460, CJ673_09990
Bacterial-type flagellum hook, and Cell motility: CJ673_02670, GCA_001572855_00277, CJ673_02660, GCA_001572855_01387, CJ673_08125, CJ673_08130
Mixed, incl. FMN-binding split barrel, and Regulation of cell division: CJ673_09910, CJ673_09920, AS859_02050, CJ673_09940, flhF, CJ673_09950, CJ673_09955, CJ673_09985, CJ673_10005, CJ673_10010
Mixed, incl. Regulation of cell division, and Protein targeting to ER: AS859_02050, CJ673_09940, flhF, CJ673_09950, CJ673_09955
Mixed, incl. Outer membrane protein, OmpA-like, conserved site, and TonB box: CJ673_03705, CJ673_03710, CJ673_03715, CJ673_03720, CJ673_03730
Mixed, incl. Solute:cation symporter activity, and Two-component regulatory system: CJ673_04415, CJ673_04410, CJ673_04405, CJ673_04400, CJ673_04395, GCA_001572855_01920
Mixed, incl. LPP20 lipoprotein, and Peptidase M48: CJ673_04850, CJ673_04845, CJ673_04840, CJ673_04835, CJ673_04825, CJ673_04820, CJ673_04770, CJ673_04765, GCA_001572855_01521, CJ673_04755, CJ673_04750
Mixed, incl. LPP20 lipoprotein, and Tetratricopeptide repeat: CJ673_04850, CJ673_04845, CJ673_04840, CJ673_04835, CJ673_04825, CJ673_04820
Mixed, incl. Peptidase M48, and Double sensory domain of two-component sensor kinase: CJ673_04770, CJ673_04765, GCA_001572855_01521, CJ673_04755, CJ673_04750
Mixed, incl. RNA polymerase, and HIT domain: rpoZ, CJ673_05120, rpoA, CJ673_09455, rpoD, CJ673_08155
Mixed, incl. Dihaem cytochrome c, and Sulphur transport: CJ673_03955, CJ673_03960, GCA_001572855_01777, GCA_001572855_01778, CJ673_03965, CJ673_03970, CJ673_03975, CJ673_03980, CJ673_03985, CJ673_03990, CJ673_03995, CJ673_04000, CJ668_09895, CJ668_09890
Mixed, incl. Dihaem cytochrome c, and Di-haem cytochrome, transmembrane: CJ673_03970, CJ673_03975, CJ673_03980, CJ673_03985, CJ673_03990, CJ673_03995, CJ673_04000, CJ668_09895
Mixed, incl. Sulphur transport, and Glycerolipid biosynthetic process: CJ673_03955, CJ673_03960, GCA_001572855_01777, GCA_001572855_01778, CJ673_03965
Mixed, incl. HDOD domain, and SprA-related family: GCA_001572855_00115, CJ668_05045, CJ673_05815, CJ673_09450, CJ673_00300, CJ673_00595, CJ668_09070, CJ669_00250, CJ673_03275, CJ673_10290, CJ673_10295, CJ669_09200, CJ669_05685, CJ673_05170, CJ673_05190, CJ673_05195, GCA_001572855_01234, GCA_001572855_01235, CJ673_05235, CJ673_05240, CJ673_05580, CJ673_05585, CJ673_04695, CJ673_01990
Mixed, incl. HDOD domain, and SprA-related family: GCA_001572855_00115, CJ673_09450, CJ673_00300, CJ673_00595, CJ668_09070, CJ669_00250, CJ673_03275, CJ669_05685, CJ673_05170, CJ673_05190, CJ673_05195, GCA_001572855_01234, GCA_001572855_01235, CJ673_05235, CJ673_05240, CJ673_05580, CJ673_05585, CJ673_04695, CJ673_01990
Mixed, incl. HDOD domain, and SprA-related family: GCA_001572855_00115, CJ673_00300, CJ673_00595, CJ668_09070, CJ669_00250, CJ673_03275, CJ669_05685, CJ673_05170, CJ673_05190, CJ673_05195, CJ673_05580, CJ673_05585, CJ673_04695, CJ673_01990
Mixed, incl. Lipid degradation, and Peptidase S24-like: CJ668_09070, CJ669_00250, CJ673_03275, CJ669_05685, CJ673_04695
